Acetyl-CoA biosynthesis in Corynebacterium pilosum

Class: Metabolic intermediate biosynthesis. Proteins placed by automatic annotation (unreviewed entries).

Sub-pathway: acetyl-CoA from acetate
Step 1 of 2: acetate kinase (EC 2.7.2.1). Genes: ackA (NCTC11862_00676, A0A376CKB0)
  acetate + ATP = acetyl phosphate + ADP [RHEA:11352]
